Bile acid biosynthesis in Lates calcarifer

Class: Lipid metabolism. Proteins placed by automatic annotation (unreviewed entries).

Member: cholesterol 7alpha-monooxygenase (EC 1.14.14.23). Genes: CYP7A1 (A0A4W6BV43)
  cholesterol + reduced [NADPH--hemoprotein reductase] + O2 = 7alpha-hydroxycholesterol + oxidized [NADPH--hemoprotein reductase] + H2O + H(+) [RHEA:21812]
Other members. Genes: CYP7A1 (A0A4W6BMK7)
